L-tryptophan biosynthesis in Ventosimonas gracilis

Class: Amino-acid biosynthesis. Proteins placed by automatic annotation (unreviewed entries).

Sub-pathway: L-tryptophan from chorismate
Step 1 of 5: anthranilate synthase (EC 4.1.3.27). Genes: trpE (AXE65_03540, A0A139SRW1)
  chorismate + L-glutamine = anthranilate + pyruvate + L-glutamate + H(+) [RHEA:21732]
Step 2 of 5: anthranilate phosphoribosyltransferase (EC 2.4.2.18). Genes: trpD (AXE65_12635, A0A139SVN9)
  N-(5-phospho-beta-D-ribosyl)anthranilate + diphosphate = 5-phospho-alpha-D-ribose 1-diphosphate + anthranilate [RHEA:11768]
Step 3 of 5: phosphoribosylanthranilate isomerase (EC 5.3.1.24). Genes: trpF (AXE65_07020, A0A139SJ35)
  N-(5-phospho-beta-D-ribosyl)anthranilate = 1-(2-carboxyphenylamino)-1-deoxy-D-ribulose 5-phosphate [RHEA:21540]
Step 4 of 5: indole-3-glycerol-phosphate synthase (EC 4.1.1.48). Genes: trpC (AXE65_12640, A0A139SVP1)
  1-(2-carboxyphenylamino)-1-deoxy-D-ribulose 5-phosphate + H(+) = (1S,2R)-1-C-(indol-3-yl)glycerol 3-phosphate + CO2 + H2O [RHEA:23476]
Step 5 of 5: tryptophan synthase (EC 4.2.1.20). Genes: trpA (AXE65_05090, A0A139SPJ4), trpB (AXE65_05085, A0A139SPK4)
  (1S,2R)-1-C-(indol-3-yl)glycerol 3-phosphate + L-serine = D-glyceraldehyde 3-phosphate + L-tryptophan + H2O [RHEA:10532]
